Pantothenate/CoA biosynthesis in Permianibacter aggregans HW001

Genome GCF_009756665.1 (Gammaproteobacteria); 7 of 13 orthologous groups present.

- PanB, Ketopantoate hydroxymethyltransferase (COG0413; EC 2.1.2.11): E2H98_RS13660 (WP_133591752.1, 273 aa)
- PanE, Ketopantoate reductase (COG1893; EC 1.1.1.169): E2H98_RS04555 (WP_157591248.1, 339 aa)
- GadA, Aspartate 1-decarboxylase (COG0076; EC 4.1.1.11): E2H98_RS07760 (WP_133588249.1, 475 aa), E2H98_RS15565 (WP_157591414.1, 471 aa)
- PanC, Pantothenate synthetase (pantoate--beta-alanine ligase, AMP-forming) (COG0414; EC 6.3.2.1): E2H98_RS13655 (WP_133591750.1, 282 aa)
- CoaBC, Phosphopantothenoylcysteine synthetase (COG0452; EC 4.1.1.36;EC 6.3.2.5): E2H98_RS12440 (WP_133589038.1, 405 aa)
- CoaD, Phosphopantetheine adenylyltransferase (COG0669; EC 2.7.7.3): E2H98_RS12585 (WP_133588976.1, 168 aa)
- CoaE, Dephospho-CoA kinase (COG0237; EC 2.7.1.24): E2H98_RS04825 (WP_133593123.1, 202 aa)
Not found in this genome: PanD (COG0853), aPPS (COG1701), CoaA (COG1072), PanK (COG5146), PoK (COG1829), CAB4 (COG1019)
